# Photosynthesis > photophosphorylation > chlororespiration > NADH dehydrogenase-like (NDH) complex > electron donor-binding subcomplex E > component NdhT

Organism: Lolium perenne
Source: MapMan bin assignment (PLAZA 5.0)

Genes assigned to this bin (1):
- V3.Lp_chr4_0G11016

Identifier: 1.1.8.1.5.2
Parent bin: Photosynthesis > photophosphorylation > chlororespiration > NADH dehydrogenase-like (NDH) complex > electron donor-binding subcomplex E
